Phosphonate and phosphinate metabolism - Temnothorax nylanderi
KEGG pathway tny00440
Organism: Temnothorax nylanderi (Eukaryotes > Animals > Insects > Hymenoptera)
Genes are placed on KEGG's reference pathway by orthology. The organism may not use every step.
Only part of this genome's gene assignments is listed here.
Class: Metabolism > Metabolism of other amino acids

Reactions:
  2-Aminoethylphosphonate => CMP-2-aminoethylphosphonate. CTP + 2-Aminoethylphosphonate <=> Diphosphate + CMP-2-aminoethylphosphonate (R04247, EC 2.7.7.14). Catalysed by ethanolamine-phosphate cytidylyltransferase: Pect (139787547).
  N-Trimethyl-2-aminoethylphosphonate => CMP-N-trimethyl-2-aminoethylphosphonate. CTP + N-Trimethyl-2-aminoethylphosphonate <=> Diphosphate + CMP-N-trimethyl-2-aminoethylphosphonate (R02590, EC 2.7.7.15). Catalysed by choline-phosphate cytidylyltransferase: 139775747.
